One subsystem of AGORA2 Escherichia fergusonii ATCC 35469, a genome-scale metabolic model of Escherichia fergusonii ATCC 35469, version 2.01: 12 reactions and 12 genes.

- 5-amino-1-(5-phospho-D-ribosyl)imidazole-4-carboxylate + H+ → 5-amino-1-(5-phospho-D-ribosyl)imidazole + CO2 in the cytosol. 5aizc decarboxylase (EC 4.1.1.21), encoded by (g.2499.peg.3897 and g.2499.peg.3030) or g.2499.peg.3030 or g.2499.peg.3897. MetaNetX MNXR81638.
- Adenosine + H2O + H+ → Inosine + Ammonium in the cytosol. Adenosine Deaminase (EC 3.5.4.4), encoded by g.2499.peg.29. Rhea 24411; KEGG R01560; MetaNetX MNXR95432.
- Inosine + phosphate ⇌ Hypoxanthine + alpha-D-Ribose 1-phosphate in the cytosol. Purine-Nucleoside Phosphorylase (Inosine) (EC 2.4.2.1, 2.4.2.15), encoded by g.2499.peg.3131 or g.2499.peg.4335. Rhea 27649; KEGG R01863; MetaNetX MNXR103347.
- Deoxyinosine + phosphate ⇌ 2-Deoxy-D-ribose 1-phosphate + Hypoxanthine in the cytosol. Purine-Nucleoside Phosphorylase (Deoxyinosine) (EC 2.4.2.1, 2.4.2.4), encoded by g.2499.peg.3131 or g.2499.peg.4335. Rhea 27753; KEGG R02748; MetaNetX MNXR103348.
- 2-deoxyadenosine + phosphate ⇌ 2-Deoxy-D-ribose 1-phosphate + Adenine in the cytosol. Purine-Nucleoside Phosphorylase (Deoxyadenosine) (EC 2.4.2.1), encoded by g.2499.peg.3131 or g.2499.peg.4335. Rhea 27745; KEGG R02557; MetaNetX MNXR103344.
- Deoxyguanosine + phosphate ⇌ 2-Deoxy-D-ribose 1-phosphate + Guanine in the cytosol. Purine-Nucleoside Phosphorylase (Deoxyguanosine) (EC 2.4.2.1, 2.4.2.4), encoded by g.2499.peg.3131 or g.2499.peg.4335. Rhea 27741; KEGG R01969; MetaNetX MNXR103346.
- Guanine + H2O + H+ → Ammonium + Xanthine in the cytosol. Guanine Deaminase (EC 3.5.4.3), encoded by g.2499.peg.29. Rhea 14668; KEGG R01676; MetaNetX MNXR100464.
- Diphosphate + Xanthosine 5-phosphate ⇌ 5-Phospho-alpha-D-ribose 1-diphosphate + Xanthine in the cytosol. Xanthine phosphoribosyltransferase, reversible (EC 2.4.2.22, 2.4.2.8), encoded by g.2499.peg.719 or g.2499.peg.1136. MetaNetX MNXR70076.
- H2O + NAD+ + Xanthine → H+ + NADH + Urate in the cytosol. Xanthine:NAD+ Oxidoreductase (EC 1.17.1.4), encoded by g.2499.peg.1419. MetaNetX MNXR5348.
- Guanosine + phosphate ⇌ Guanine + alpha-D-Ribose 1-phosphate in the cytosol. Purine-Nucleoside Phosphorylase (Guanosine) (EC 2.4.2.1, 2.4.2.15), encoded by g.2499.peg.3131 or g.2499.peg.4335. Rhea 13236; KEGG R02147; MetaNetX MNXR103345.
- Adenosine + H2O → Adenine + D-ribose in the cytosol. adenosine hydrolase (EC 3.2.2.8), encoded by g.2499.peg.1764 or g.2499.peg.1309. MetaNetX MNXR68287.
- H2O + IMP → Inosine + phosphate in the cytosol. 5-Nucleotidase (IMP) (EC 3.1.3.5, 3.1.3.99), encoded by g.2499.peg.3668 or g.2499.peg.2397. Rhea 27721; KEGG R01126; MetaNetX MNXR102030.

Genes: g.2499.peg.3897, g.2499.peg.3030, g.2499.peg.29, g.2499.peg.1764, g.2499.peg.1309, g.2499.peg.3668, g.2499.peg.2397, g.2499.peg.3131, g.2499.peg.4335, g.2499.peg.719, g.2499.peg.1136, g.2499.peg.1419

Subsystem: Purine catabolism